Pentose phosphate pathway in Desulfuribacillus alkaliarsenatis AHT28
Subsystem of EMBL GEMs Desulfuribacillus alkaliarsenatis AHT28, a genome-scale metabolic model of Desulfuribacillus alkaliarsenatis AHT28. It holds 6 reactions and 7 genes.
The model file names no subsystems; reactions are grouped by the subsystem or pathway that their identifiers have in BiGG, VMH, KEGG or MetaCyc, so a group may be only a fragment of its pathway.

1. Glucose 6 phosphate isomerase (G6PI), EC 5.3.1.9
   D-Glucose 6-phosphate <-> Beta D glucose 6 phosphate  (cytosol)
   Genes: WP_069644028.1

2. Ribose-5-phosphate isomerase (RPI), EC 5.3.1.6
   Alpha-D-Ribose 5-phosphate <-> D-Ribulose 5-phosphate  (cytosol)
   Genes: WP_069643352.1

3. Ribulose 5-phosphate 3-epimerase (RPE), EC 5.1.3.1
   D-Ribulose 5-phosphate <-> D-Xylulose 5-phosphate  (cytosol)
   Genes: WP_069642032.1

4. Transketolase (TKT1), EC 2.2.1.1
   Alpha-D-Ribose 5-phosphate + D-Xylulose 5-phosphate <-> Glyceraldehyde 3-phosphate + Sedoheptulose 7-phosphate  (cytosol)
   Genes: WP_069643308.1 or (WP_069642440.1 and WP_069642510.1)

5. Transaldolase (TALA), EC 2.2.1.2
   Glyceraldehyde 3-phosphate + Sedoheptulose 7-phosphate <-> D-Erythrose 4-phosphate + D-Fructose 6-phosphate  (cytosol)
   Genes: WP_069643341.1

6. Transketolase (TKT2), EC 2.2.1.1
   D-Erythrose 4-phosphate + D-Xylulose 5-phosphate <-> D-Fructose 6-phosphate + Glyceraldehyde 3-phosphate  (cytosol)
   Genes: WP_069643308.1 or (WP_069642440.1 and WP_069642510.1)

Genes: WP_069644028.1, WP_069642032.1, WP_069643352.1, WP_069643341.1, WP_069643308.1, WP_069642440.1, WP_069642510.1